Organism: Acer truncatum
Source: MapMan bin assignment (PLAZA 5.0)

Genes assigned to this bin (2):
- Atru.chr13.1998
- Atru.chr12.1250

MapMan bin: Lipid metabolism > glycerolipid biosynthesis > phosphatidylcholine > choline homeostasis > choline kinase
Identifier: 5.2.5.5.2
Parent bin: Lipid metabolism > glycerolipid biosynthesis > phosphatidylcholine > choline homeostasis
